L-arginine degradation via ADI pathway in Rhodococcus spelaei

Class: Amino-acid degradation. Proteins placed by automatic annotation (unreviewed entries).

Sub-pathway: carbamoyl phosphate from L-arginine
Step 1 of 2: arginine deiminase (EC 3.5.3.6). Genes: arcA (FK531_05025, A0A541BNY4)
  L-arginine + H2O = L-citrulline + NH4(+) [RHEA:19597]
